Organism: Lotus japonicus
Source: MapMan bin assignment (PLAZA 5.0)

Component PAP1/TAC3 (1):
Lj5g0010111

Component PAP10/TrxZ (1):
Lj3g0018945

Component PAP11/MURE (1):
Lj4g0004686

Component FLN2 (1):
Lj2g0001921

Component PAP2/TAC2 (1):
Lj4g0005624

Component PAP3/TAC10 (1):
Lj1g0010015

Component PAP4/FSD3 (1):
Lj6g0009571

Component PAP5/TAC12 (1):
Lj6g0019056

Component PAP6/FLN1 (1):
Lj3g0001618

Component PAP7/TAC14 (7):
Lj1g0019510, Lj1g0009858, Lj6g0026320, Lj1g0026190, Lj3g0008154, Lj4g0007893, Lj6g0014924

Component PAP8/TAC6 (1):
Lj1g0002290

Component PAP9/FSD2 (2):
Lj6g0012455, Lj5g0005373

MapMan bin: RNA biosynthesis > organelle machinery > RNA polymerase activities > plastid-encoded RNA polymerase (PEP) complex > essential co-factor components
Identifier: 15.6.1.2.2
Parent bin: RNA biosynthesis > organelle machinery > RNA polymerase activities > plastid-encoded RNA polymerase (PEP) complex
Child terms with annotated genes: RNA biosynthesis > organelle machinery > RNA polymerase activities > plastid-encoded RNA polymerase (PEP) complex > essential co-factor components > component PAP1/TAC3 (1); RNA biosynthesis > organelle machinery > RNA polymerase activities > plastid-encoded RNA polymerase (PEP) complex > essential co-factor components > component PAP10/TrxZ (1); RNA biosynthesis > organelle machinery > RNA polymerase activities > plastid-encoded RNA polymerase (PEP) complex > essential co-factor components > component PAP11/MURE (1); RNA biosynthesis > organelle machinery > RNA polymerase activities > plastid-encoded RNA polymerase (PEP) complex > essential co-factor components > component FLN2 (1); RNA biosynthesis > organelle machinery > RNA polymerase activities > plastid-encoded RNA polymerase (PEP) complex > essential co-factor components > component PAP2/TAC2 (1); RNA biosynthesis > organelle machinery > RNA polymerase activities > plastid-encoded RNA polymerase (PEP) complex > essential co-factor components > component PAP3/TAC10 (1); RNA biosynthesis > organelle machinery > RNA polymerase activities > plastid-encoded RNA polymerase (PEP) complex > essential co-factor components > component PAP4/FSD3 (1); RNA biosynthesis > organelle machinery > RNA polymerase activities > plastid-encoded RNA polymerase (PEP) complex > essential co-factor components > component PAP5/TAC12 (1); RNA biosynthesis > organelle machinery > RNA polymerase activities > plastid-encoded RNA polymerase (PEP) complex > essential co-factor components > component PAP6/FLN1 (1); RNA biosynthesis > organelle machinery > RNA polymerase activities > plastid-encoded RNA polymerase (PEP) complex > essential co-factor components > component PAP7/TAC14 (7); RNA biosynthesis > organelle machinery > RNA polymerase activities > plastid-encoded RNA polymerase (PEP) complex > essential co-factor components > component PAP8/TAC6 (1); RNA biosynthesis > organelle machinery > RNA polymerase activities > plastid-encoded RNA polymerase (PEP) complex > essential co-factor components > component PAP9/FSD2 (2)
